Tyrosine metabolism in Klebsiella michiganensis FDAARGOS 66
Subsystem of AGORA2 Klebsiella michiganensis FDAARGOS 66, a genome-scale metabolic model of Klebsiella michiganensis FDAARGOS 66, version 2.01. It holds 13 reactions and 26 genes.
Reactions are grouped by the subsystem they have in other AGORA2 strains.

1. 3-Hydroxyphenylacetate,NADH:oxygen oxidoreductase (3-hydroxylating) (3HPHACOX), EC 1.14.13.3
   3-Hydroxyphenylacetate + H+ + NADH + O2 → (3,4-dihydroxyphenyl)acetate + H2O + NAD+  (cytoplasm)
   Genes: Klebsiella_michiganensis_FDAARGOS_66__.RAST.CDS.2659

2. 3,4-dihydroxyphenylacetate 2,3-dioxygenase (DHPDO), EC 1.13.11.15
   (3,4-dihydroxyphenyl)acetate + O2 → 5-Carboxymethyl-2-hydroxymuconate semialdehyde + H+  (cytoplasm)
   Genes: Klebsiella_michiganensis_FDAARGOS_66__.RAST.CDS.2665

3. 4 carboxy 2 hydroxymuconate 6 semialdehyde dehydrogenase (4C2HM6SADH), EC 1.1.1.312
   5-Carboxymethyl-2-hydroxymuconate semialdehyde + H2O + NAD+ → 5-Carboxymethyl-2-hydroxymuconate + 2 H+ + NADH  (cytoplasm)
   Genes: Klebsiella_michiganensis_FDAARGOS_66__.RAST.CDS.2666

4. 5 carboxymethyl 2 hydroxymuconate delta isomerase (5CM2HMUDI), EC 5.3.3.10
   5-Carboxymethyl-2-hydroxymuconate ⇌ 5-Carboxy-2-oxohept-3-enedioate  (cytoplasm)
   Genes: Klebsiella_michiganensis_FDAARGOS_66__.RAST.CDS.2664

5. 5 carboxy 2 oxohept 3 enedioate decarboxylation (5C2O3EDDC), EC 4.1.1.68
   5-Carboxy-2-oxohept-3-enedioate + H+ → 2-Hydroxyhepta-2-4-dienedioate + CO2  (cytoplasm)
   Genes: Klebsiella_michiganensis_FDAARGOS_66__.RAST.CDS.2667 or Klebsiella_michiganensis_FDAARGOS_66__.RAST.CDS.2668

6. 2-hydroxyhepta-2,4-diene-1,7-dioate isomerase (HHDDI), EC 4.1.1.68
   2-Hydroxyhepta-2-4-dienedioate ⇌ 2-Oxohept-3-ene-1,7-dioate  (cytoplasm)
   Genes: Klebsiella_michiganensis_FDAARGOS_66__.RAST.CDS.2668 or Klebsiella_michiganensis_FDAARGOS_66__.RAST.CDS.2667

7. 2-oxo-hept-3-ene-1,7-dioate hydratase (OHEDH), EC 4.2.1.-
   2-Oxohept-3-ene-1,7-dioate + H2O → 2,4-Dihydroxyhept-2-enedioate  (cytoplasm)
   Genes: Klebsiella_michiganensis_FDAARGOS_66__.RAST.CDS.2663

8. 4-hydroxyphenylacetate,nadh[c]:oxygen oxidoreductase (3-hydroxylating) (4HP34DHPD), EC 1.14.13.3
   4-hydroxyphenylacetate + H+ + NADH + O2 → (3,4-dihydroxyphenyl)acetate + H2O + NAD+  (cytoplasm)
   Genes: Klebsiella_michiganensis_FDAARGOS_66__.RAST.CDS.2659

9. prephenate dehydrogenase (PPND), EC 1.3.1.12
   NAD+ + Prephenate → 3-(4-hydroxyphenyl)pyruvate + CO2 + NADH  (cytoplasm)
   Genes: Klebsiella_michiganensis_FDAARGOS_66__.RAST.CDS.465

10. 4-Hydroxyphenylpyruvate:Oxygen Oxidoreductase (34HPPOR), EC 1.13.11.27
   3-(4-hydroxyphenyl)pyruvate + O2 → CO2 + homogentisate  (cytoplasm)
   Genes: Klebsiella_michiganensis_FDAARGOS_66__.RAST.CDS.2829 or Klebsiella_michiganensis_FDAARGOS_66__.RAST.CDS.5448 or Klebsiella_michiganensis_FDAARGOS_66__.RAST.CDS.5449

11. Tyrosine Transaminase (TYRTA), EC 2.6.1.1, 2.6.1.5, 2.6.1.57, 2.6.1.9
   2-Oxoglutarate + L-tyrosine ⇌ 3-(4-hydroxyphenyl)pyruvate + L-glutamate  (cytoplasm)
   Genes: Klebsiella_michiganensis_FDAARGOS_66__.RAST.CDS.3994 or Klebsiella_michiganensis_FDAARGOS_66__.RAST.CDS.626 or Klebsiella_michiganensis_FDAARGOS_66__.RAST.CDS.3268 or Klebsiella_michiganensis_FDAARGOS_66__.RAST.CDS.3250 or Klebsiella_michiganensis_FDAARGOS_66__.RAST.CDS.1134 or Klebsiella_michiganensis_FDAARGOS_66__.RAST.CDS.3762 or Klebsiella_michiganensis_FDAARGOS_66__.RAST.CDS.2123 or Klebsiella_michiganensis_FDAARGOS_66__.RAST.CDS.3527 or Klebsiella_michiganensis_FDAARGOS_66__.RAST.CDS.4700 or Klebsiella_michiganensis_FDAARGOS_66__.RAST.CDS.4093 or Klebsiella_michiganensis_FDAARGOS_66__.RAST.CDS.2630 or Klebsiella_michiganensis_FDAARGOS_66__.RAST.CDS.3529 or Klebsiella_michiganensis_FDAARGOS_66__.RAST.CDS.2261 or (Klebsiella_michiganensis_FDAARGOS_66__.RAST.CDS.5863 and unknown gene)

12. PrephenateNADP+ oxidoreductase(decarboxylating) (PPND2), EC 1.3.1.13
   NADP+ + Prephenate → 3-(4-hydroxyphenyl)pyruvate + CO2 + NADPH  (cytoplasm)
   Genes: Klebsiella_michiganensis_FDAARGOS_66__.RAST.CDS.465

13. Tyramine:Oxygen Oxidoreductase (Deaminating) (Flavin-Containing) (Cytosol) (TYROXDAc), EC 1.4.3.21, 1.4.3.4, 1.4.9.2, 1.4.99.4
   H2O + O2 + Tyramine → (4-hydroxyphenyl)acetaldehyde + Hydrogen peroxide + Ammonium  (cytoplasm)
   Genes: Klebsiella_michiganensis_FDAARGOS_66__.RAST.CDS.4713